# Phenylalanine, tyrosine and tryptophan biosynthesis - Pseudomonas monsensis
KEGG pathway pmoe00400
Organism: Pseudomonas monsensis (Prokaryotes > Bacteria > other Gammaproteobacteria > Pseudomonas)
Projected from a reference pathway through KEGG orthologs, so not all of it need apply to this organism.
Class: Metabolism > Amino acid metabolism

## Shikimate pathway, phosphoenolpyruvate + erythrose-4P => chorismate (module M00022, complete in this genome)
1) Phosphoenolpyruvate + D-Erythrose 4-phosphate => 2-Dehydro-3-deoxy-D-arabino-heptonate 7-phosphate. Phosphoenolpyruvate + D-Erythrose 4-phosphate + H2O <=> 2-Dehydro-3-deoxy-D-arabino-heptonate 7-phosphate + Orthophosphate (R01826, EC 2.5.1.54). Catalysed by 3-deoxy-7-phosphoheptulonate synthase: HV782_013565, HV782_020395, HV782_020485.
2) 2-Dehydro-3-deoxy-D-arabino-heptonate 7-phosphate => 3-Dehydroquinate. 2-Dehydro-3-deoxy-D-arabino-heptonate 7-phosphate <=> 3-Dehydroquinate + Orthophosphate (R03083, EC 4.2.3.4). Catalysed by 3-dehydroquinate synthase: aroB (HV782_003095).
3) 3-Dehydroquinate <=> 3-Dehydroshikimate. 3-Dehydroquinate <=> 3-Dehydroshikimate + H2O (R03084, EC 4.2.1.10). Catalysed by 3-dehydroquinate dehydratase II: aroQ (HV782_004100), aroQ (HV782_025275).
4) 3-Dehydroshikimate <=> Shikimate. Shikimate + NADP+ <=> 3-Dehydroshikimate + NADPH + H+ (R02413, EC 1.1.1.25). Catalysed by shikimate dehydrogenase: aroE (HV782_001150), HV782_019015.
5) Shikimate => Shikimate 3-phosphate. ATP + Shikimate <=> ADP + Shikimate 3-phosphate (R02412, EC 2.7.1.71). Catalysed by shikimate kinase: aroK (HV782_003090).
6) Shikimate 3-phosphate <=> 5-O-(1-Carboxyvinyl)-3-phosphoshikimate. Phosphoenolpyruvate + Shikimate 3-phosphate <=> Orthophosphate + 5-O-(1-Carboxyvinyl)-3-phosphoshikimate (R03460, EC 2.5.1.19). Catalysed by cyclohexadieny/prephenate dehydrogenase / 3-phosphoshikimate 1-carboxyvinyltransferase: HV782_020805.
7) 5-O-(1-Carboxyvinyl)-3-phosphoshikimate => Chorismate. 5-O-(1-Carboxyvinyl)-3-phosphoshikimate <=> Chorismate + Orthophosphate (R01714, EC 4.2.3.5). Catalysed by chorismate synthase: aroC (HV782_009690).

## Tryptophan biosynthesis, chorismate => tryptophan (module M00023, complete in this genome)
1) Chorismate => Anthranilate. Chorismate + Ammonia <=> Anthranilate + Pyruvate + H2O (R00985, EC 4.1.3.27). Catalysed by anthranilate synthase component I: trpE (HV782_026440); anthranilate synthase component II: HV782_026430. Alternatively: Chorismate + L-Glutamine <=> Anthranilate + Pyruvate + L-Glutamate (R00986, EC 4.1.3.27). Catalysed by anthranilate synthase component I: trpE; anthranilate synthase component II: HV782_026430.
2) Anthranilate <=> N-(5-Phospho-D-ribosyl)anthranilate. N-(5-Phospho-D-ribosyl)anthranilate + Diphosphate <=> Anthranilate + 5-Phospho-alpha-D-ribose 1-diphosphate (R01073, EC 2.4.2.18). Catalysed by anthranilate phosphoribosyltransferase: trpD (HV782_026425).
3) N-(5-Phospho-D-ribosyl)anthranilate <=> 1-(2-Carboxyphenylamino)-1-deoxy-D-ribulose 5-phosphate (R03509, EC 5.3.1.24). Catalysed by phosphoribosylanthranilate isomerase: HV782_010740.
4) 1-(2-Carboxyphenylamino)-1-deoxy-D-ribulose 5-phosphate <=> Indoleglycerol phosphate. 1-(2-Carboxyphenylamino)-1-deoxy-D-ribulose 5-phosphate <=> Indoleglycerol phosphate + CO2 + H2O (R03508, EC 4.1.1.48). Catalysed by indole-3-glycerol phosphate synthase: trpC (HV782_026420).
5) Indoleglycerol phosphate <=> L-Tryptophan. L-Serine + Indoleglycerol phosphate <=> L-Tryptophan + D-Glyceraldehyde 3-phosphate + H2O (R02722, EC 4.2.1.20). Catalysed by tryptophan synthase alpha chain: trpA (HV782_001560); tryptophan synthase beta chain: trpB (HV782_001555).

## Phenylalanine biosynthesis, chorismate => phenylpyruvate => phenylalanine (module M00024, complete in this genome)
1) Chorismate <=> Prephenate (R01715, EC 5.4.99.5). Catalysed by chorismate mutase: HV782_018165; chorismate mutase / prephenate dehydratase: pheA (HV782_020815).
2) Prephenate => Phenylpyruvate. Prephenate <=> Phenylpyruvate + H2O + CO2 (R01373, EC 4.2.1.51, 4.2.1.91). Catalysed by cyclohexadienyl dehydratase: HV782_019505; chorismate mutase / prephenate dehydratase: pheA.
3) Phenylpyruvate <=> L-Phenylalanine. L-Phenylalanine + 2-Oxoglutarate <=> Phenylpyruvate + L-Glutamate (R00694, EC 2.6.1.1, 2.6.1.57, 2.6.1.9). Catalysed by aspartate aminotransferase: HV782_008510; histidinol-phosphate aminotransferase: hisC (HV782_005415), hisC (HV782_020810); aromatic-amino-acid transaminase: HV782_010605.

## Tyrosine biosynthesis, chorismate => arogenate => tyrosine (module M00040, complete in this genome)
1) Chorismate <=> Prephenate. Reaction R01715 (HV782_018165, pheA), as in step 1 of module M00024.
2) Prephenate => L-Arogenate. Oxaloacetate + L-Arogenate <=> L-Aspartate + Prephenate (R01731, EC 2.6.1.57). Catalysed by aromatic-amino-acid transaminase: HV782_010605.
3) L-Arogenate => L-Tyrosine. L-Arogenate + NAD+ <=> L-Tyrosine + CO2 + NADH + H+ (R00732, EC 1.3.1.43). Catalysed by cyclohexadieny/prephenate dehydrogenase / 3-phosphoshikimate 1-carboxyvinyltransferase: HV782_020805.

## Tyrosine biosynthesis, chorismate => HPP => tyrosine (module M00025, partly present)
1) Chorismate <=> Prephenate. Reaction R01715 (HV782_018165, pheA), as in step 1 of module M00024.
2) Prephenate <=> 3-(4-Hydroxyphenyl)pyruvate. Prephenate + NAD+ <=> 3-(4-Hydroxyphenyl)pyruvate + CO2 + NADH + H+ (R01728, EC 1.3.1.12). Catalysed by cyclohexadieny/prephenate dehydrogenase / 3-phosphoshikimate 1-carboxyvinyltransferase: HV782_020805.
3) 3-(4-Hydroxyphenyl)pyruvate <=> L-Tyrosine. L-Tyrosine + 2-Oxoglutarate <=> 3-(4-Hydroxyphenyl)pyruvate + L-Glutamate (R00734, EC 2.6.1.1, 2.6.1.57, 2.6.1.9). Catalysed by aspartate aminotransferase: HV782_008510; histidinol-phosphate aminotransferase: hisC; aromatic-amino-acid transaminase: HV782_010605.

## Further reactions
L-Arogenate => L-Phenylalanine. L-Arogenate <=> L-Phenylalanine + H2O + CO2 (R00691, EC 4.2.1.51, 4.2.1.91). Catalysed by cyclohexadienyl dehydratase: HV782_019505; chorismate mutase / prephenate dehydratase: pheA.
3-Dehydroshikimate => 3,4-Dihydroxybenzoate. 3-Dehydroshikimate <=> 3,4-Dihydroxybenzoate + H2O (R01627, EC 4.2.1.118). Catalysed by 3-dehydroshikimate dehydratase: HV782_025290.
Shikimate <=> 3-Dehydroshikimate. Shikimate + PQQ <=> 3-Dehydroshikimate + PQQH2 (R02415, EC 1.1.5.8). Catalysed by quinate dehydrogenase (quinone): HV782_015100.
Shikimate <=> 3-Dehydroshikimate. Shikimate + NAD+ <=> 3-Dehydroshikimate + NADH + H+ (R06847, EC 1.1.1.24). Catalysed by quinate/shikimate dehydrogenase (NAD+): HV782_025280.
Indoleglycerol phosphate <=> Indole. Indoleglycerol phosphate <=> Indole + D-Glyceraldehyde 3-phosphate (R02340, EC 4.2.1.20). Catalysed by tryptophan synthase alpha chain: trpA; tryptophan synthase beta chain: trpB.
Indole => L-Tryptophan. L-Serine + Indole <=> L-Tryptophan + H2O (R00674, EC 4.2.1.20). Catalysed by tryptophan synthase alpha chain: trpA; tryptophan synthase beta chain: trpB.
L-Phenylalanine => L-Tyrosine. Tetrahydrobiopterin + L-Phenylalanine + Oxygen <=> Dihydrobiopterin + L-Tyrosine + H2O (R01795, EC 1.14.16.1). Catalysed by phenylalanine-4-hydroxylase: phhA (HV782_008520).
Quinate <=> 3-Dehydroquinate. Quinate + NAD+ <=> 3-Dehydroquinate + NADH + H+ (R01872, EC 1.1.1.24). Catalysed by quinate/shikimate dehydrogenase (NAD+): HV782_025280.
Quinate <=> 3-Dehydroquinate. Quinate + PQQ <=> PQQH2 + 3-Dehydroquinate (R01873, EC 1.1.5.8). Catalysed by quinate dehydrogenase (quinone): HV782_015100.

## Modules complete in this genome
Shikimate pathway, phosphoenolpyruvate + erythrose-4P => chorismate (M00022)
Tryptophan biosynthesis, chorismate => tryptophan (M00023)
Phenylalanine biosynthesis, chorismate => phenylpyruvate => phenylalanine (M00024)
Tyrosine biosynthesis, chorismate => arogenate => tyrosine (M00040)
